Pathway: Sulfur relay system - Candidatus Nitrosoglobus terrae
KEGG pathway ntt04122
Organism: Candidatus Nitrosoglobus terrae (Prokaryotes > Bacteria > other Gammaproteobacteria > Nitrosoglobus)
Derived from the reference map by orthology, which does not show that the pathway is active here.
Class: Genetic Information Processing > Folding, sorting and degradation

Ubiquitin and ubiquitin-like proteins (Ubls) are signalling messengers that control many cellular functions, such as cell proliferation, apoptosis, and DNA repair. It is suggested that Ub-protein modification evolved from prokaryotic sulfurtransfer systems. Molybdenum cofactor (Moco) and thiamin are sulfur-containing cofactors whose biosynthesis includes a key sulfur transfer step that uses unique sulfur carrier proteins, MoaD and ThiS. Ubiquitin, MoaD, and ThiS are all structurally related proteins whose C-termini are activated through adenylation by homologous E1-like enzymes. s2T biosynthesis may share similar chemistry with Moco and thiamin synthesis. In Saccharomyces cerevisiae, Urm1 and Uba4 function as part of a ubl protein conjugation system, though they have sequence homology to bacterial sulfur-transfer enzymes and the ability to function in sulfur transfer.

Interactions and regulation (reference wiring, genes placed by orthology)
Key: -> activation, -| inhibition, => induced expression, =| repressed expression, --- binding, -+- dissociation, ..> indirect effect, -/- lost interaction, ... state change.
TAO_1005 [iscS] -> TAO_0884 [TST]
TAO_1005 [iscS] -> TAO_0350 [tusA]/TAO_0542 [tusA]
TAO_1005 [iscS] -> TAO_1666 [moeB]

Genes
TAO_1005: cysteine desulfurase [K04487; EC 2.8.1.7]
TAO_0884: thiosulfate sulfurtransferase [K01011; EC 2.8.1.1, 2.8.1.2]
TAO_0350: SirA family protein [K04085; EC 2.8.1.-]
TAO_0542: SirA family protein [K04085; EC 2.8.1.-]
TAO_0541: tRNA (5-methylaminomethyl-2-thiouridylate)-methyltransferase [K00566; EC 2.8.1.13]
TAO_0949: tRNA (5-methylaminomethyl-2-thiouridylate)-methyltransferase [K00566; EC 2.8.1.13]
TAO_1666: molybdopterin biosynthesis protein MoeB [K21029; EC 2.7.7.80]
TAO_1026: hypothetical protein [K03154]
